Pathway: Butanoate metabolism - Chryseobacterium scophthalmum
KEGG pathway csco00650
Organism: Chryseobacterium scophthalmum (Prokaryotes > Bacteria > Bacteroidota > Chryseobacterium)
Projected from a reference pathway through KEGG orthologs, so not all of it need apply to this organism.
Only part of this genome's gene assignments is listed here.
Class: Metabolism > Carbohydrate metabolism

[Ketone body biosynthesis, acetyl-CoA => acetoacetate/3-hydroxybutyrate/acetone (module M00088, partly present)]
(1) Acetyl-CoA <=> Acetoacetyl-CoA. 2 Acetyl-CoA <=> CoA + Acetoacetyl-CoA (R00238, EC 2.3.1.9). Catalysed by acetyl-CoA C-acetyltransferase: ACLB9Y_06590.
(2) Acetoacetyl-CoA + Acetyl-CoA => (S)-3-Hydroxy-3-methylglutaryl-CoA. (S)-3-Hydroxy-3-methylglutaryl-CoA + CoA <=> Acetyl-CoA + H2O + Acetoacetyl-CoA (R01978, EC 2.3.3.10). Catalysed by hydroxymethylglutaryl-CoA synthase: ACLB9Y_13005.
(3) (S)-3-Hydroxy-3-methylglutaryl-CoA => Acetoacetate + Acetyl-CoA. (S)-3-Hydroxy-3-methylglutaryl-CoA <=> Acetyl-CoA + Acetoacetate (R01360, EC 4.1.3.4). Catalysed by hydroxymethylglutaryl-CoA lyase: ACLB9Y_17640.
(4) Acetoacetate <=> (R)-3-Hydroxybutanoate. Reaction R01361.
(5) From the product of step 3: Acetoacetate => Acetone. Reaction R01366.

[Further reactions]
- Succinate semialdehyde => Succinate. Succinate semialdehyde + NAD+ + H2O <=> Succinate + NADH + H+ (R00713, EC 1.2.1.16). Catalysed by succinate-semialdehyde dehydrogenase / glutarate-semialdehyde dehydrogenase: ACLB9Y_00760.
- Succinate semialdehyde => Succinate. Succinate semialdehyde + NADP+ + H2O <=> Succinate + NADPH + H+ (R00714, EC 1.2.1.16, 1.2.1.79). Catalysed by succinate-semialdehyde dehydrogenase / glutarate-semialdehyde dehydrogenase: ACLB9Y_00760.
- Acetoacetate <=> Acetoacetyl-CoA. Succinyl-CoA + Acetoacetate <=> Succinate + Acetoacetyl-CoA (R00410, EC 2.8.3.5). Catalysed by 3-oxoacid CoA-transferase subunit A: ACLB9Y_10935; 3-oxoacid CoA-transferase subunit B: ACLB9Y_10920.
- Succinate <=> Fumarate. Quinone + Succinate <=> Hydroquinone + Fumarate (R02164, EC 1.3.5.1). Catalysed by succinate dehydrogenase flavoprotein subunit: ACLB9Y_00680, ACLB9Y_08630; succinate dehydrogenase iron-sulfur subunit: ACLB9Y_00685, ACLB9Y_08635.
- Crotonoyl-CoA <=> (S)-3-Hydroxybutanoyl-CoA. (S)-3-Hydroxybutanoyl-CoA <=> Crotonoyl-CoA + H2O (R03026, EC 4.2.1.150). Catalysed by short-chain-enoyl-CoA hydratase: ACLB9Y_19270.
- (S)-3-Hydroxybutanoyl-CoA <=> Acetoacetyl-CoA. (S)-3-Hydroxybutanoyl-CoA + NAD+ <=> Acetoacetyl-CoA + NADH + H+ (R01975, EC 1.1.1.35). Catalysed by 3-hydroxyacyl-CoA dehydrogenase: ACLB9Y_07885.
- (S)-3-Hydroxybutanoyl-CoA <=> Acetoacetyl-CoA. (S)-3-Hydroxybutanoyl-CoA + NADP+ <=> Acetoacetyl-CoA + NADPH + H+ (R01976, EC 1.1.1.157). Catalysed by 3-hydroxybutyryl-CoA dehydrogenase: ACLB9Y_01215, ACLB9Y_10615.
